Malonyl-CoA biosynthesis in Devosia soli

Class: Lipid metabolism. Proteins placed by automatic annotation (unreviewed entries).

Sub-pathway: malonyl-CoA from acetyl-CoA
Step 1 of 1: biotin carboxylase (EC 6.3.4.14). Genes: GGR20_000090 (A0A7W6NA33)
  N(6)-biotinyl-L-lysyl-[protein] + hydrogencarbonate + ATP = N(6)-carboxybiotinyl-L-lysyl-[protein] + ADP + phosphate + H(+) [RHEA:13501]
Step 1 of 1: acetyl-CoA carboxytransferase (EC 2.1.3.15). Genes: accD (GGR20_001953, A0A7W6IMG8), accA (GGR20_002195, A0A7W6IMW2)
  N(6)-carboxybiotinyl-L-lysyl-[protein] + acetyl-CoA = N(6)-biotinyl-L-lysyl-[protein] + malonyl-CoA [RHEA:54728]
